Organism: Glycine max
Source: MapMan bin assignment (PLAZA 5.0)

Genes assigned to this bin (8):
- LOC100778117 (sucrose nonfermenting 4-like protein)
- LOC100781819 (sucrose nonfermenting 4-like protein)
- LOC100783251 (sucrose nonfermenting 4-like protein)
- LOC100785692 (sucrose nonfermenting 4-like protein)
- LOC100790062 (sucrose nonfermenting 4-like protein)
- LOC100810976 (sucrose nonfermenting 4-like protein)
- LOC100814655 (sucrose nonfermenting 4-like protein)
- LOC100815681 (sucrose nonfermenting 4-like protein)

MapMan bin: Multi-process regulation > SnRK1-kinase regulatory system > SnRK1 protein kinase complex > regulatory subunit betagamma
Identifier: 27.3.1.4
Parent bin: Multi-process regulation > SnRK1-kinase regulatory system > SnRK1 protein kinase complex
